DNA replication in Natrinema gari JCM 14663

Class: Genetic information processing. Proteins placed by automatic annotation (unreviewed entries).

Member: ribonucleoside-diphosphate reductase (EC 1.17.4.1). Genes: C486_06383 (L9Z5H6)
  a 2'-deoxyribonucleoside 5'-diphosphate + [thioredoxin]-disulfide + H2O = a ribonucleoside 5'-diphosphate + [thioredoxin]-dithiol [RHEA:23252]
